Organism: Erigeron canadensis
Source: MapMan bin assignment (PLAZA 5.0)

Genes assigned to this bin (1):
- ECA246G2681

MapMan bin: RNA biosynthesis > RNA polymerase II-dependent transcription > transcription co-activation > MEDIATOR complex > middle module > component MED4
Identifier: 15.3.4.4.2.1
Parent bin: RNA biosynthesis > RNA polymerase II-dependent transcription > transcription co-activation > MEDIATOR complex > middle module
